# Ubiquinone and other terpenoid-quinone biosynthesis - Brevibacillus sp. 7WMA2
KEGG pathway brw00130
Organism: Brevibacillus sp. 7WMA2 (Prokaryotes > Bacteria > Bacilli > Brevibacillus)
The steps and any description are KEGG's general ones. This genome's genes are matched to them by orthology.
Class: Metabolism > Metabolism of cofactors and vitamins

[Menaquinone biosynthesis, futalosine pathway (module M00930, partly present)]
Step 1: Chorismate => 3-[(1-Carboxyvinyl)oxy]benzoate. Chorismate <=> 3-[(1-Carboxyvinyl)oxy]benzoate + H2O (R10666, EC 4.2.1.151). Catalysed by chorismate dehydratase: GOP56_02440.
Step 2: 3-[(1-Carboxyvinyl)oxy]benzoate => 6-Amino-6-deoxyfutalosine. S-Adenosyl-L-methionine + 3-[(1-Carboxyvinyl)oxy]benzoate + H2O <=> 6-Amino-6-deoxyfutalosine + L-Methionine + HCO3- (R10667, EC 2.5.1.120). Catalysed by aminodeoxyfutalosine synthase: mqnE (GOP56_13065).
Step 3: 6-Amino-6-deoxyfutalosine => Futalosine. Reaction R10695. No gene is listed for this step.
Step 4: Futalosine => Dehypoxanthine futalosine. Futalosine + H2O <=> Dehypoxanthine futalosine + Hypoxanthine (R08587, EC 3.2.2.26). Catalysed by futalosine hydrolase: GOP56_18965.
Step 5: Dehypoxanthine futalosine => Cyclic dehypoxanthine futalosine. Dehypoxanthine futalosine + S-Adenosyl-L-methionine <=> Cyclic dehypoxanthine futalosine + 5'-Deoxyadenosine + L-Methionine (R08588, EC 1.21.98.1). Catalysed by cyclic dehypoxanthinyl futalosine synthase: mqnC (GOP56_21280).
Step 6: Cyclic dehypoxanthine futalosine => 1,4-Dihydroxy-6-naphthoate. Cyclic dehypoxanthine futalosine <=> 1,4-Dihydroxy-6-naphthoate + Glycerone (R08589, EC 4.1.99.29). Catalysed by 5,8-dihydroxy-2-naphthoate synthase: GOP56_18960.

[Further reactions]
  4-Hydroxybenzoate + all-trans-Polyprenyl diphosphate => 4-Hydroxy-3-polyprenylbenzoate. all-trans-Polyprenyl diphosphate + 4-Hydroxybenzoate <=> 4-Hydroxy-3-polyprenylbenzoate + Diphosphate (R05000, EC 2.5.1.39). Catalysed by 4-hydroxybenzoate polyprenyltransferase: ubiA (GOP56_02430), ubiA (GOP56_21330).
  2-Methoxy-6-all-trans-polyprenyl-1,4-benzoquinol => 5-Methoxy-2-methyl-3-(all-trans-polyprenyl)benzene-1,4-diol. S-Adenosyl-L-methionine + 2-Methoxy-6-all-trans-polyprenyl-1,4-benzoquinol <=> S-Adenosyl-L-homocysteine + 5-Methoxy-2-methyl-3-(all-trans-polyprenyl)benzene-1,4-diol (R09737, EC 2.1.1.201). Catalysed by demethylmenaquinone methyltransferase / 2-methoxy-6-polyprenyl-1,4-benzoquinol methylase: GOP56_02425.
  Demethylmenaquinol => Menaquinol. Demethylmenaquinol + S-Adenosyl-L-methionine <=> Menaquinol + S-Adenosyl-L-homocysteine (R09736, EC 2.1.1.163). Catalysed by demethylmenaquinone methyltransferase / 2-methoxy-6-polyprenyl-1,4-benzoquinol methylase: GOP56_02425.
  4-Hydroxy-3-polyprenylbenzoate => 2-Polyprenylphenol. 2-Polyprenylphenol + CO2 <=> 4-Hydroxy-3-polyprenylbenzoate (R04985, EC 4.1.1.98). Catalysed by 4-hydroxy-3-polyprenylbenzoate decarboxylase: GOP56_21335; flavin prenyltransferase: GOP56_02435.
  Phylloquinone => Phylloquinol. Phylloquinone + NADH + H+ <=> Phylloquinol + NAD+ (R03816, EC 1.6.5.2). Catalysed by NAD(P)H dehydrogenase (quinone): GOP56_00240.
  Menaquinone => Menaquinol. Menaquinone + H+ + NADH <=> Menaquinol + NAD+ (R02964, EC 1.6.5.2). Catalysed by NAD(P)H dehydrogenase (quinone): GOP56_00240.
  3-(4-Hydroxyphenyl)pyruvate => Homogentisate. 3-(4-Hydroxyphenyl)pyruvate + Oxygen <=> Homogentisate + CO2 (R02521, EC 1.13.11.27). Catalysed by 4-hydroxyphenylpyruvate dioxygenase: hppD (GOP56_12520).
  2-Polyprenyl-6-methoxy-1,4-benzoquinone + S-Adenosyl-L-methionine <=> 2-Polyprenyl-3-methyl-6-methoxy-1,4-benzoquinone + S-Adenosyl-L-homocysteine (R08774). Catalysed by demethylmenaquinone methyltransferase / 2-methoxy-6-polyprenyl-1,4-benzoquinol methylase: GOP56_02425.
